Pantothenate/CoA biosynthesis in Echinicola vietnamensis DSM 17526

Genome GCF_000325705.1 (Bacteroidota); 7 of 13 orthologous groups present.

- PanB, Ketopantoate hydroxymethyltransferase (COG0413; EC 2.1.2.11): ECHVI_RS09005 (WP_015265657.1, 273 aa)
  (6R)-5,10-methylene-5,6,7,8-tetrahydrofolate + 3-methyl-2-oxobutanoate + H2O = 2-dehydropantoate + (6S)-5,6,7,8-tetrahydrofolate
- PanD, Aspartate 1-decarboxylase (COG0853; EC 4.1.1.11): ECHVI_RS07485 (WP_015265356.1, 115 aa)
  L-aspartate + H(+) = beta-alanine + CO2
- GadA, Aspartate 1-decarboxylase (COG0076; EC 4.1.1.11): ECHVI_RS05065 (WP_041738331.1, 475 aa), ECHVI_RS05575 (WP_015264979.1, 416 aa), ECHVI_RS18625 (WP_015267584.1, 458 aa)
  L-aspartate + H(+) = beta-alanine + CO2
- PanC, Pantothenate synthetase (pantoate--beta-alanine ligase, AMP-forming) (COG0414; EC 6.3.2.1): ECHVI_RS07480 (WP_015265355.1, 285 aa)
  (R)-pantoate + beta-alanine + ATP = (R)-pantothenate + AMP + diphosphate + H(+)
- CoaBC, Phosphopantothenoylcysteine synthetase (COG0452; EC 4.1.1.36;EC 6.3.2.5): ECHVI_RS10115 (WP_015265881.1, 399 aa)
  N-[(R)-4-phosphopantothenoyl]-L-cysteine + H(+) = (R)-4'-phosphopantetheine + CO2; (R)-4'-phosphopantothenate + L-cysteine + CTP = N-[(R)-4-phosphopantothenoyl]-L-cysteine + CMP + diphosphate + H(+)
- CoaD, Phosphopantetheine adenylyltransferase (COG0669; EC 2.7.7.3): ECHVI_RS10825 (WP_015266024.1, 151 aa)
  (R)-4'-phosphopantetheine + ATP + H(+) = 3'-dephospho-CoA + diphosphate
- CoaE, Dephospho-CoA kinase (COG0237; EC 2.7.1.24): ECHVI_RS08640 (WP_015265589.1, 201 aa)
  3'-dephospho-CoA + ATP = ADP + CoA + H(+)
Not found in this genome: PanE (COG1893), aPPS (COG1701), CoaA (COG1072), PanK (COG5146), PoK (COG1829), CAB4 (COG1019)
